Threonine and Lysine Metabolism in Bifidobacterium reuteri DSM 23975
Subsystem of EMBL GEMs Bifidobacterium reuteri DSM 23975, a genome-scale metabolic model of Bifidobacterium reuteri DSM 23975. It holds 11 reactions and 15 genes.
The model file names no subsystems; reactions are grouped by the subsystem or pathway that their identifiers have in BiGG, VMH, KEGG or MetaCyc, so a group may be only a fragment of its pathway.

1. Aspartate kinase, EC 2.7.2.4
   L-Aspartate + ATP <-> 4-Phospho-L-aspartate + ADP  (cytosol)
   Genes: WP_044089770.1 or WP_052382129.1

2. Homoserine dehydrogenase (NADPH), EC 1.1.1.3
   L-Homoserine + NADP+ <-> L-Aspartate 4-semialdehyde + H+ + NADPH  (cytosol)
   Genes: WP_044089896.1

3. Dihydrodipicolinate synthase
   L-Aspartate 4-semialdehyde + Pyruvate -> 2,3-Dihydrodipicolinate + H+ + 2 H2O  (cytosol)
   Genes: WP_044090136.1

4. Dihydrodipicolinate reductase (NADPH), EC 1.3.1.26
   2,3-Dihydrodipicolinate + H+ + NADPH -> NADP+ + 2,3,4,5-Tetrahydrodipicolinate  (cytosol)
   Genes: WP_044090112.1

5. Tetrahydrodipicolinate succinylase, EC 2.3.1.117
   H2O + Succinyl-CoA + 2,3,4,5-Tetrahydrodipicolinate -> CoA + N-Succinyl-2-L-amino-6-oxoheptanedioate  (cytosol)
   Genes: WP_044089710.1

6. Succinyldiaminopimelate transaminase, EC 2.6.1.17
   2-Oxoglutarate + N-Succinyl-LL-2,6-diaminoheptanedioate <-> L-Glutamate + N-Succinyl-2-L-amino-6-oxoheptanedioate  (cytosol)
   Genes: WP_044089130.1 or WP_044089923.1

7. Homoserine kinase, EC 2.7.1.39
   ATP + L-Homoserine -> ADP + H+ + O-Phospho-L-homoserine  (cytosol)
   Genes: WP_044089898.1

8. Threonine synthase, EC 4.2.3.1
   H2O + O-Phospho-L-homoserine -> Phosphate + L-Threonine  (cytosol)
   Genes: WP_044088563.1

9. Succinyl-diaminopimelate desuccinylase, EC 3.5.1.18
   H2O + N-Succinyl-LL-2,6-diaminoheptanedioate -> LL-2,6-Diaminoheptanedioate + Succinate  (cytosol)
   Genes: WP_044089860.1 or WP_044089904.1 or WP_044090046.1

10. Diaminopimelate epimerase, EC 5.1.1.7
   LL-2,6-Diaminoheptanedioate <-> Meso-2,6-Diaminoheptanedioate  (cytosol)
   Genes: WP_044090024.1

11. Diaminopimelate decarboxylase, EC 4.1.1.20
   Meso-2,6-Diaminoheptanedioate + H+ -> CO2 + L-Lysine  (cytosol)
   Genes: WP_044089895.1

Genes: WP_044089770.1, WP_052382129.1, WP_044089895.1, WP_044090024.1, WP_044090112.1, WP_044090136.1, WP_044089896.1, WP_044089898.1, WP_044089860.1, WP_044089904.1, WP_044090046.1, WP_044089130.1, WP_044089923.1, WP_044089710.1, WP_044088563.1